Galactose metabolism in Citrobacter werkmanii
Subsystem of 67827.25 (emmamglass/ProbioticsAndWomensHealth), a genome-scale metabolic model of Citrobacter werkmanii. It holds 21 reactions and 33 genes.
The model file names no subsystems; reactions are grouped by the subsystem or pathway that their identifiers have in BiGG, VMH, KEGG or MetaCyc, so a group may be only a fragment of its pathway.
Identifiers like cfd:CFNIH1_02890 are KEGG genes, often of other species, which seem to stand in for this genome's matching genes.

1. Protein-N(pai)-phosphohistidine:N-Acetyl-D-galactosamine N(pai)-phosphotransferase (rxn15728_c), EC 2.7.1.69
   N-Acetyl-beta-D-galactosamine + Protein N-pros-phosphohistidine <=> N-Acetyl-D-galactosamine 6-phosphate + Protein histidine  (cytosol)
   Genes: cfd:CFNIH1_02890 or hpar:AL518_00365 or cfd:CFNIH1_02885 or cfd:CFNIH1_02900 or cfd:CFNIH1_02895

2. N-Acetyl-D-galactosamine 6-phosphate amidohydrolase (rxn03504_c), EC 3.5.1.25
   N-Acetyl-D-galactosamine 6-phosphate + H2O <=> D-Galactosamine 6-phosphate + Acetate  (cytosol)
   Genes: cfd:CFNIH1_02905

3. Protein-N(Pai)-Phosphohistidine:D-Galactosamine N(Pai)-Phosphotransferase (rxn11879_c), EC 2.7.1.69
   D-Chondrosamine + Protein N-pros-phosphohistidine <=> D-Galactosamine 6-phosphate + Protein histidine  (cytosol)
   Genes: hpar:AL518_00365 or cfd:CFNIH1_02900

4. rxn11877 (rxn11877_c), EC 5.3.1.-
   H2O + D-Galactosamine 6-phosphate <=> NH3 + D-Tagatose 6-phosphate  (cytosol)
   Genes: cbra:A6J81_20185

5. CTP:D-Tagatose 6-phosphate 1-phosphotransferase (rxn32803_c), EC 2.7.1.11
   D-Tagatose 6-phosphate + CTP <=> D-Tagatose 1,6-biphosphate + H+ + CDP  (cytosol)
   Genes: cie:AN232_19265 or cfd:CFNIH1_07175

6. ITP:D-Tagatose 6-phosphate 1-phosphotransferase (rxn32571_c), EC 2.7.1.11
   ITP + D-Tagatose 6-phosphate <=> H+ + IDP + D-Tagatose 1,6-biphosphate  (cytosol)
   Genes: cie:AN232_19265 or cfd:CFNIH1_07175

7. UTP:D-Tagatose 6-phosphate 1-phosphotransferase (rxn32492_c), EC 2.7.1.11
   UTP + D-Tagatose 6-phosphate <=> UDP + H+ + D-Tagatose 1,6-biphosphate  (cytosol)
   Genes: cie:AN232_19265 or cfd:CFNIH1_07175

8. ATP:D-tagatose-6-phosphate 1-phosphotransferase (rxn33087_c), EC 2.7.1.11, 2.7.1.144, 2.7.1.56
   ATP + D-Tagatose 6-phosphate <=> ADP + H+ + D-Tagatose 1,6-biphosphate  (cytosol)
   Genes: cie:AN232_19265 or cfd:CFNIH1_07175

9. D-Tagatose 1,6-Bisphosphate D-Glyceraldehyde-3-Phosphate-Lyase (Glycerone-Phosphate-Forming) (rxn00787_c), EC 4.1.2.40
   D-Tagatose 1,6-biphosphate <=> Glycerone-phosphate + Glyceraldehyde3-phosphate  (cytosol)
   Genes: cfd:CFNIH1_02915 or gog:C1280_13630 or cie:AN232_07600

10. 2-Dehydro-3-Deoxy-D-Galactonate-6-Phosphate D-Glyceraldehyde-3-Phosphate-Lyase (Pyruvate-Forming) (rxn00783_c), EC 4.1.2.21, 4.1.2.55
   2-Dehydro-3-deoxy-D-galactonate 6-phosphate <=> Pyruvate + Glyceraldehyde3-phosphate  (cytosol)
   Genes: cfd:CFNIH1_06445

11. Protein-N(pai)-phosphohistidine:sugar N(pai)-phosphotransferase (rxn15459_c), EC 2.7.1.69
   beta-Lactose + Protein N-pros-phosphohistidine <=> Lactose-6-phosphate + Protein histidine  (cytosol)
   Genes: schr:DWB92_03165 or csb:CLSA_c41100 or sca:SCA_0668

12. Protein-N(pai)-phosphohistidine:sugar N(pai)-phosphotransferase (rxn06934_c), EC 2.7.1.69
   Dulcose + Protein N-pros-phosphohistidine <=> Galactitol 1-phosphate + Protein histidine  (cytosol)
   Genes: twi:Thewi_0196

13. Sucrose Alpha-Glucohydrolase (rxn33488_c), EC 3.2.1.10, 3.2.1.20, 3.2.1.26
   H2O + Sucrose <=> D-Fructose + ALPHA-D-GLUCOSE  (cytosol)
   Genes: cie:AN232_24385 or kpj:N559_3834 or saca:FFV09_16835 or sna:Snas_3307

14. Stachyose Fructohydrolase (rxn33560_c), EC 3.2.1.26
   Stachyose + H2O <=> Manninotriose + D-Fructose  (cytosol)
   Genes: kpj:N559_3834

15. Raffinose Fructohydrolase (rxn31954_c), EC 3.2.1.26
   Melitose + H2O <=> Melibiose + D-Fructose  (cytosol)
   Genes: kpj:N559_3834

16. Lactose galactohydrolase (rxn35560_c), EC 3.2.1.108
   H2O + beta-Lactose <=> beta D-Galactose + ALPHA-D-GLUCOSE  (cytosol)
   Genes: cie:AN232_24680 or pmw:B2K_29645 or kpnk:BN49_2708

17. 4-epimerase (rxn38829_c), EC 5.1.3.2
   UDP-glucose <=> UDP-galactose  (cytosol)
   Genes: crn:CAR_c15480 or cfd:CFNIH1_00180 or cfd:CFNIH1_13915 or bcir:C2I06_10765 or tga:TGAM_0018

18. UDPglucose:alpha-D-galactose-1-phosphate uridylyltransferase (rxn00701_c), EC 2.7.7.12
   D-Galactose 1-phosphate + UDP-glucose <=> UDP-galactose + Glucose-1-phosphate  (cytosol)
   Genes: cfd:CFNIH1_13910

19. ATP:D-galactose 1-phosphotransferase (rxn34770_c), EC 2.7.1.6
   ATP + Galactose <=> ADP + H+ + D-Galactose 1-phosphate  (cytosol)
   Genes: cfd:CFNIH1_13905

20. D-Galactonate hydro-lyase (rxn02173_c), EC 4.2.1.6
   D-Galactonate => 2-Dehydro-3-deoxy-D-galactonate + H2O  (cytosol)
   Genes: lpt:zj316_1021

21. ATP:2-dehydro-3-deoxy-galactonokinase (rxn02429_c), EC 2.7.1.178, 2.7.1.58
   2-Dehydro-3-deoxy-D-galactonate + ATP <=> 2-Dehydro-3-deoxy-D-galactonate 6-phosphate + ADP + H+  (cytosol)
   Genes: cfd:CFNIH1_06440

Genes: cfd:CFNIH1_02890, hpar:AL518_00365, cfd:CFNIH1_02885, cfd:CFNIH1_02900, cfd:CFNIH1_02895, cie:AN232_19265, cfd:CFNIH1_07175, cfd:CFNIH1_02915, gog:C1280_13630, cie:AN232_07600, cie:AN232_24385, kpj:N559_3834, saca:FFV09_16835, sna:Snas_3307, schr:DWB92_03165, csb:CLSA_c41100, sca:SCA_0668, cie:AN232_24680, pmw:B2K_29645, kpnk:BN49_2708, cfd:CFNIH1_13910, crn:CAR_c15480, cfd:CFNIH1_00180, cfd:CFNIH1_13915, bcir:C2I06_10765, tga:TGAM_0018, cfd:CFNIH1_06440, cfd:CFNIH1_13905, cbra:A6J81_20185, twi:Thewi_0196, lpt:zj316_1021, cfd:CFNIH1_06445, cfd:CFNIH1_02905